Organism: Carica papaya
Source: MapMan bin assignment (PLAZA 5.0)

Genes assigned to this bin (3):
- Cpa.g.sc124.23
- Cpa.g.sc1258.4
- Cpa.g.sc214.12

MapMan bin: Protein homeostasis > ubiquitin-proteasome system > N-degron pathways > Pro/N-degron pathway > GID ubiquitination complex > ubiquitin-conjugating component GID3
Identifier: 19.2.1.3.1.3
Parent bin: Protein homeostasis > ubiquitin-proteasome system > N-degron pathways > Pro/N-degron pathway > GID ubiquitination complex
